CDP-diacylglycerol biosynthesis in Shewanella baltica OS155

Class: Phospholipid metabolism. Proteins placed by automatic annotation (unreviewed entries).

Sub-pathway: CDP-diacylglycerol from sn-glycerol 3-phosphate
Step 2 of 3: 1-acylglycerol-3-phosphate O-acyltransferase (EC 2.3.1.51). Genes: Sbal_0529 (A3CZZ5)
  a 1-acyl-sn-glycero-3-phosphate + an acyl-CoA = a 1,2-diacyl-sn-glycero-3-phosphate + CoA [RHEA:19709]
Step 3 of 3: phosphatidate cytidylyltransferase (EC 2.7.7.41). Genes: Sbal_1455 (A3D2L0)
  a 1,2-diacyl-sn-glycero-3-phosphate + CTP + H(+) = a CDP-1,2-diacyl-sn-glycerol + diphosphate [RHEA:16229]
